MapMan bin: Cytoskeleton organisation > microfilament network > actin polymerisation > Arp2/3 actin polymerization initiation complex > component ArpC3
Species: Pisum sativum
Database: MapMan bin assignment (PLAZA 5.0)
Identifier: 20.2.2.1.5
Parent bin: Cytoskeleton organisation > microfilament network > actin polymerisation > Arp2/3 actin polymerization initiation complex

Genes assigned to this bin (1):
- Psat0s3428g0040
